Organism: Halobacterium bonnevillei. Proteins placed by automatic annotation (unreviewed entries).

Sub-pathway: L-valine from pyruvate
Step 1 of 4: acetolactate synthase (EC 2.2.1.6). Genes: ilvB (GRX66_09820, A0A6B0SIF8)
  2 pyruvate + H(+) = (2S)-2-acetolactate + CO2 [RHEA:25249]
Step 2 of 4: ketol-acid reductoisomerase (NADP(+)) (EC 1.1.1.86); ketol-acid reductoisomerase [NAD(P)(+)] (EC 1.1.1.383); ketol-acid reductoisomerase (NAD(+)) (EC 1.1.1.382). Genes: ilvC (GRX66_09810, A0A6B0SGL9)
  (2R)-2,3-dihydroxy-3-methylbutanoate + NADP(+) = (2S)-2-acetolactate + NADPH + H(+) [RHEA:22068]
  (2R,3R)-2,3-dihydroxy-3-methylpentanoate + NADP(+) = (S)-2-ethyl-2-hydroxy-3-oxobutanoate + NADPH + H(+) [RHEA:13493]
  (2R)-2,3-dihydroxy-3-methylbutanoate + NAD(+) = (2S)-2-acetolactate + NADH + H(+) [RHEA:30627]
Step 3 of 4: dihydroxy-acid dehydratase (EC 4.2.1.9). Genes: ilvD (GRX66_05120, A0A6B0SQY6)
  (2R)-2,3-dihydroxy-3-methylbutanoate = 3-methyl-2-oxobutanoate + H2O [RHEA:24809]
  (2R,3R)-2,3-dihydroxy-3-methylpentanoate = (S)-3-methyl-2-oxopentanoate + H2O [RHEA:27694]
Step 4 of 4: branched-chain-amino-acid transaminase (EC 2.6.1.42). Genes: ilvE (GRX66_13990, A0A6B0SIR7)
  L-isoleucine + 2-oxoglutarate = (S)-3-methyl-2-oxopentanoate + L-glutamate [RHEA:24801]
  L-valine + 2-oxoglutarate = 3-methyl-2-oxobutanoate + L-glutamate [RHEA:24813]
  L-leucine + 2-oxoglutarate = 4-methyl-2-oxopentanoate + L-glutamate [RHEA:18321]

Not placed at a step:
Other members. Genes: ilvN (GRX66_09815, A0A6B0SK43)

Pathway: L-valine biosynthesis (amino-acid biosynthesis) in Halobacterium bonnevillei.
